Organism: Rattus norvegicus (translated from human by orthology)

Regulation collected from pathway and interaction resources:
- Erbb4 acts on [this gene product] [HPRD, MPPI, PhosphoPoint, SPIKE; PMID 10725395, 17145710]
- Fyn activates [this gene product] [CA1, Cui2007, SIGNOR, Wang, phosphoELM; PMID 13129934]
- Mapk1 acts on [this gene product] [PhosphoSite, Sparser, iPTMnet; PMID 22618309]
- Mapk12 (Mitogen-activated protein kinase 12) acts on [this gene product] [HPRD, PhosphoPoint; PMID 16637659]
- Foxp3 regulates transcription of [this gene product] [HTRIdb; PMID 20554955]
- Binding partners, no direction known: A6IMH0 [HINT, HPRD, Lit-BM-17; PMID 35914814, 9278515, 11997254, 12890763, 9806853]; A6K4L3 [CA1, Cui2007, HPRD, Wang; PMID 8755482, 8922396, 10648730, 12890763]; Abca1 [HPRD, SPIKE; PMID 16192276, 17145710]; Cript [HINT, HPRD; PMID 12070168, 9581762]; [this gene product] [HINT, HPRD; PMID 17384233, 9677374]; Dlg4 [CA1, Cui2007, HPRD, Wang; PMID 8755482, 9182804]; Erbb2 [CA1, Cui2007, Wang; PMID 10725395]; Kcnj2 [CA1, HPRD, Wang; PMID 15304517, 8755482]; Nos1 [CA1, Cui2007, HINT, HPRD, Wang; PMID 8922396, 8625413]

Target: Dlg2
Identifier: A0A8I5ZMA3